A KEGG organism pathway
Organism: Cupriavidus necator N-1 (Prokaryotes > Bacteria > Betaproteobacteria > Cupriavidus)
The steps and any description are KEGG's general ones. This genome's genes are matched to them by orthology.

Genes:
  acrC2 (CNE_1c28170): cation/multidrug efflux system outer membrane porin [K12340]
  CNE_BB1p14030: type I secretion outer membrane protein TolC family [K12340]
  CNE_1c20800: outer membrane efflux protein [K12340]
  emrA2 (CNE_1c25890): multidrug resistance protein EmrA [K11003]
  lktB (CNE_1c25870): leukotoxin translocation ATP-binding protein LktB [K11004]
  gspD (CNE_1c34900): general secretion pathway protein D [K02453]
  CNE_1c34790: hypothetical protein [K02452]
  gspF (CNE_1c34920): general secretion pathway protein F [K02455]
  gspG3 (CNE_1c34820): general secretion pathway protein G [K02456]
  gspG1 (CNE_1c31780): general secretion pathway protein GspG [K02456]
  gspH (CNE_1c34830): general secretion pathway protein H [K02457]
  gspI (CNE_1c34840): general secretion pathway protein I [K02458]
  gspJ (CNE_1c34850): general secretion pathway protein J [K02459]
  gspK (CNE_1c34860): general secretion pathway protein K [K02460]
  gspL (CNE_1c34870): general secretion pathway protein L [K02461]
  gspM (CNE_1c34880): general secretion pathway protein M [K02462]
  gspE (CNE_1c34910): general secretion pathway protein E [K02454; EC 7.4.2.8]
  secD (CNE_1c30720): preprotein translocase subunit SecD [K03072]
  secF (CNE_1c30730): preprotein translocase subunit SecF [K03074]
  secE (CNE_1c34500): preprotein translocase subunit SecE [K03073]
  secG (CNE_1c09910): preprotein translocase subunit SecG [K03075]
  secY (CNE_1c34050): preprotein translocase subunit SecY [K03076]
  yajC (CNE_1c30710): protein translocase auxillary subunit [K03210]
  oxaA (CNE_1c36980): inner membrane protein OxaA [K03217]
  secA (CNE_1c32020): protein translocase subunit SecA [K03070; EC 7.4.2.8]
  ftsY (CNE_1c03800): cell division protein FtsY [K03110]
  secB (CNE_1c03510): protein-export protein SecB [K03071]
  ffh (CNE_1c31740): signal recognition particle GTPase Ffh [K03106; EC 3.6.5.4]
  tatA (CNE_1c33460): Sec-independent protein translocase protein TatA [K03116]
  tatB (CNE_1c33450): Sec-independent protein translocase protein TatB [K03117]
  tatC (CNE_1c33430): Sec-independent protein translocase protein TatC [K03118]

The pathway described above: Bacterial secretion system - Cupriavidus necator N-1
KEGG pathway cnc03070
Class: Environmental Information Processing > Membrane transport

Gram-negative bacteria secrete a wide range of proteins whose functions include biogenesis of organelles, such as pilli and flagella, nutrient acquisition, virulence, and efflux of drugs and other toxins. Six distinct secretion systems have been shown to mediate protein export through the inner and outer membranes of Gram-negative bacteria. These pathways are highly conserved throughout the Gram-negative bacterial species. In Gram-positive bacteria, secreted proteins are commonly translocated across the single membrane by the Sec pathway or the two-arginine (Tat) pathway.
